Organism: Gordonia otitidis NBRC 100426. Proteins placed by automatic annotation (unreviewed entries).

Sub-pathway: D-glyceraldehyde 3-phosphate and acetaldehyde from 2-deoxy-alpha-D-ribose 1-phosphate
Step 2 of 2: deoxyribose-phosphate aldolase (EC 4.1.2.4). Genes: deoC (GOOTI_130_00290, H5TN78)
  2-deoxy-D-ribose 5-phosphate = D-glyceraldehyde 3-phosphate + acetaldehyde [RHEA:12821]

Pathway: 2-deoxy-D-ribose 1-phosphate degradation (carbohydrate degradation) in Gordonia otitidis NBRC 100426.
